Pathway: Efferocytosis - Methylorubrum populi
KEGG pathway mpo04148
Organism: Methylorubrum populi (Prokaryotes > Bacteria > Alphaproteobacteria > Methylorubrum)
Derived from the reference map by orthology, which does not show that the pathway is active here.
Class: Cellular Processes > Transport and catabolism

Genes
- Mpop_0515: arginase [K01476; EC 3.5.3.1]
- Mpop_0934: Ornithine decarboxylase [K01581; EC 4.1.1.17]
- Mpop_2006: Orn/DAP/Arg decarboxylase 2 [K01581; EC 4.1.1.17]
- Mpop_2470: ubiquinol-cytochrome c reductase, iron-sulfur subunit [K00411; EC 7.1.1.8]
